# Multi-process regulation > Rop-GTPase regulatory system > RopGEF guanine nucleotide exchange factor activities > exchange factor (SWAP70)

Organism: Vanilla planifolia
Source: MapMan bin assignment (PLAZA 5.0)

Genes assigned to this bin (1):
- HPP92_018652

Identifier: 27.4.3.3
Parent bin: Multi-process regulation > Rop-GTPase regulatory system > RopGEF guanine nucleotide exchange factor activities
